Cysteine and methionine metabolism in Rickettsia philipii (strain 364D)
Subsystem of Path2Models BMID000000140990, a genome-scale metabolic model of Rickettsia philipii (strain 364D). It holds 8 reactions and 7 genes.
The model assigns no subsystems; reactions are grouped by the KEGG pathway of their KEGG reaction, so a group may be only a fragment of its pathway. Arrows are two-way because the pipeline did not curate directions.

- ATP + L-aspartate(1-) <=> 4-phosphonato-L-aspartic acid(2-) + ADP in the intracellular. ATP:L-aspartate 4-phosphotransferase (EC 2.7.2.4), encoded by RSA_06435. KEGG R00480.
- H(+) + 4-phosphonato-L-aspartic acid(2-) + NADPH <=> L-aspartate 4-semialdehyde + NADP(+) + phosphate in the intracellular. L-Aspartate-4-semialdehyde:NADP+ oxidoreductase (phosphorylating) (EC 1.2.1.11), encoded by RSA_02365. KEGG R02291.
- H2O + ATP + L-methionine zwitterion <=> diphosphate(3-) + S-adenosyl-L-methionine + phosphate in the intracellular. ATP:L-methionine S-adenosyltransferase (EC 2.5.1.6), encoded by RSA_06630 or RSA_06635 or RSA_06645. KEGG R00177.
- H(+) + a DNA 5-methylcytosine + S-adenosyl-L-homocysteine <=> DNA-Cytosines + S-adenosyl-L-methionine in the intracellular. S-Adenosyl-L-methionine:DNA (cytosine-5-)-methyltransferase (EC 2.1.1.37), encoded by RSA_00390. KEGG R04858.
- 2-oxoglutarate + L-cysteate(1-) <=> 3-sulfonatopyruvate(2-) + L-glutamate in the intracellular. L-cysteate:2-oxoglutarate aminotransferase (EC 2.6.1.1), encoded by RSA_00655. KEGG R02433.
- 2-oxoglutarate + 3-sulfino-L-alanine <=> 3-sulfinyl-pyruvate + L-glutamate in the intracellular. 3-sulfino-L-alanine:2-oxoglutarate aminotransferase (EC 2.6.1.-, 2.6.1.1), encoded by RSA_00655. KEGG R02619.
- 2-oxoglutarate + L-cysteine zwitterion <=> 3-mercaptopyruvate + L-glutamate in the intracellular. L-Cysteine:2-oxoglutarate aminotransferase (EC 2.6.1.1, 2.6.1.3), encoded by RSA_00655. KEGG R00895.
- 2-oxoglutarate + L-cysteine zwitterion <=> 3-mercaptopyruvate + glutamate(1-) in the intracellular. L-cysteine:2-oxoglutarate aminotransferase (EC 2.6.1.1), encoded by RSA_00655. KEGG R00896.